Inorganic Ion Transport and Metabolism in Thermodesulfobacterium hveragerdense DSM 12571
Subsystem of EMBL GEMs Thermodesulfobacterium hveragerdense DSM 12571, a genome-scale metabolic model of Thermodesulfobacterium hveragerdense DSM 12571. It holds 28 reactions and 18 genes.
The model file names no subsystems; reactions are grouped by the subsystem or pathway that their identifiers have in BiGG, VMH, KEGG or MetaCyc, so a group may be only a fragment of its pathway.

- H+ [cytosol] + 2 Chloride [periplasm] → 2 Chloride [cytosol] + H+ [periplasm]. Chloride transport out via proton antiport (2:1) (periplasm), no gene assigned.
- ATP [cytosol] + H2O [cytosol] + Fe3+ [periplasm] → ADP [cytosol] + Fe3+ [cytosol] + H+ [cytosol] + Phosphate [cytosol]. Iron (III) transport via ABC system (periplasm to cytoplasm) (EC 3.6.3.30), no gene assigned.
- ATP [cytosol] + H2O [cytosol] + Fe-enterobactin [periplasm] → ADP [cytosol] + Fe-enterobactin [cytosol] + H+ [cytosol] + Phosphate [cytosol]. Fe-enterobactin transport via ABC system (periplasm) (EC 3.6.3.34), no gene assigned.
- FADH2 + 2 Fe-enterobactin → 2 Enterochelin + FAD + 2 Fe2+ + 2 H+ in the cytosol. Fe-enterobactin reduction (Fe(III)-unloading), no gene assigned.
- Fe2+ [cytosol] + H+ [periplasm] → H+ [cytosol] + Fe2+ [periplasm]. Iron (Fe+2) transport out via proton antiport (periplasm), encoded by WP_028840998.1.
- ATP [cytosol] + H2O [cytosol] + Fe2+ [periplasm] → ADP [cytosol] + Fe2+ [cytosol] + H+ [cytosol] + Phosphate [cytosol]. Iron (II) transport via ABC system (periplasm), encoded by WP_028841230.1 or WP_083960792.1.
- Fe2+ [periplasm] → Fe2+ [cytosol]. Iron (+2) transport in via permease (no H+), encoded by WP_038041270.1.
- Enterochelin [periplasm] + H+ [periplasm] → H+ [cytosol] + Enterochelin [extracellular space]. Enterochelin transport (secretion periplasm), encoded by WP_028841486.1.
- ATP [cytosol] + H2O [cytosol] + Magnesium [periplasm] → ADP [cytosol] + H+ [cytosol] + Magnesium [cytosol] + Phosphate [cytosol]. Magnesium (Mg+2) ABC transporter (ubtake, periplasm) (EC 3.6.3.2), encoded by WP_083960845.1.
- Sodium [cytosol] + H+ [periplasm] → H+ [cytosol] + Sodium [periplasm]. Sodium transport out via proton antiport (cytoplasm to periplasm), encoded by WP_028841544.1.
- Ammonium [periplasm] ⇌ Ammonium [cytosol]. Ammonia reversible transport (periplasm), encoded by WP_028841655.1 (can also be spontaneous).
- ATP [cytosol] + H2O [cytosol] + Phosphate [periplasm] → ADP [cytosol] + H+ [cytosol] + 2 Phosphate [cytosol]. Phosphate transport via ABC system (uptake, periplasm) (EC 3.6.3.27), encoded by WP_028841486.1 and WP_028841594.1 and WP_028841595.1 and WP_083960832.1.
- H+ [periplasm] + Sulfate [periplasm] → H+ [cytosol] + Sulfate [cytosol]. Sulfate transport in via proton symport (periplasm to cytoplasm), no gene assigned.
- Cadmium [cytosol] + H+ [periplasm] → H+ [cytosol] + Cadmium [periplasm]. Cadmium (Cd+2) transport out via proton antiport (periplasm), encoded by WP_028840998.1.
- Cadmium [periplasm] → Cadmium [cytosol]. Cadmium (+2) transport in via permease (no H+), encoded by WP_038041270.1.
- ATP [cytosol] + H2O [cytosol] + Co2+ [periplasm] → ADP [cytosol] + Co2+ [cytosol] + H+ [cytosol] + Phosphate [cytosol]. Cobalt II transport via ABC system periplasm I, encoded by WP_028840730.1 and WP_028840732.1 and WP_028840733.1.
- Co2+ [cytosol] + H+ [periplasm] → H+ [cytosol] + Co2+ [periplasm]. Cobalt (Co+2) transport out via proton antiport (periplasm), encoded by WP_028840998.1.
- Co2+ [periplasm] → Co2+ [cytosol]. Cobalt transport in via permease (no H+), encoded by WP_038041270.1.
- ATP [cytosol] + Cu2+ [cytosol] + H2O [cytosol] → ADP [cytosol] + H+ [cytosol] + Phosphate [cytosol] + Cu2+ [periplasm]. Copper (Cu+2) ABC transporter (periplasm) (EC 3.6.3.4), encoded by WP_083960851.1.
- Cu2+ [periplasm] → Cu2+ [cytosol]. Copper transport in via permease (no H+), encoded by WP_038041270.1.
- H+ [periplasm] + Potassium [periplasm] → H+ [cytosol] + Potassium [cytosol]. Potassium transport in via proton symport (periplasm), encoded by WP_028841179.1 or WP_051173027.1.
- Potassium [cytosol] + H+ [periplasm] → H+ [cytosol] + Potassium [periplasm]. Potassium transport out via proton antiport (periplasm), encoded by WP_038041794.1.
- Mn2+ [cytosol] + H+ [periplasm] → H+ [cytosol] + Mn2+ [periplasm]. Manganese (Mn+2) transport out via proton antiport (periplasm), encoded by WP_028840998.1.
- Mn2+ [periplasm] → Mn2+ [cytosol]. Manganese transport in via permease (no H+), encoded by WP_038041270.1.
- Nickel [cytosol] + H+ [periplasm] → H+ [cytosol] + Nickel [periplasm]. Nickle (Ni+2) transport out via proton antiport (periplasm), encoded by WP_028840998.1.
- ATP [cytosol] + H2O [cytosol] + Nickel [periplasm] → ADP [cytosol] + H+ [cytosol] + Nickel [cytosol] + Phosphate [cytosol]. Nickel transport via ABC system (uptake, periplasm) (EC 3.6.3.24), encoded by WP_028840730.1 and WP_028840732.1 and WP_028840733.1.
- Zinc [cytosol] + H+ [periplasm] → H+ [cytosol] + Zinc [periplasm]. Zinc (Zn+2) transport out via proton antiport (periplasm), encoded by WP_028840998.1.
- Zinc [periplasm] → Zinc [cytosol]. Zinc transport in via permease (no H+), encoded by WP_038041270.1.